MapMan bin: RNA processing > pre-mRNA splicing > spliceosome assembly and disassembly > Intron-Lariat Spliceosome (ILS) complex > component STIPL
Species: Ceratophyllum demersum
Database: MapMan bin assignment (PLAZA 5.0)
Identifier: 16.2.7.3.2
Parent bin: RNA processing > pre-mRNA splicing > spliceosome assembly and disassembly > Intron-Lariat Spliceosome (ILS) complex

Genes assigned to this bin (2):
- CDE05G1238
- CDE02G0573
